# Glycosaminoglycan biosynthesis - keratan sulfate - Sturnira hondurensis
KEGG pathway shon00533
Organism: Sturnira hondurensis (Eukaryotes > Animals > Mammals > Chiroptera)
Projected from a reference pathway through KEGG orthologs, so not all of it need apply to this organism.
Class: Metabolism > Glycan biosynthesis and metabolism

Genes:
* FUT8 (118976615): alpha-(1,6)-fucosyltransferase [K00717; EC 2.4.1.68]
* B3GNT2 (118988419): N-acetyllactosaminide beta-1,3-N-acetylglucosaminyltransferase 2 [K00741; EC 2.4.1.149]
* ST3GAL1 (118988696): CMP-N-acetylneuraminate-beta-galactosamide- alpha-2,3-sialyltransferase 1 [K00780; EC 2.4.3.2, 2.4.3.4]
* ST3GAL3 (119003381): CMP-N-acetylneuraminate-beta-1,4-galactoside alpha-2,3-sialyltransferase isoform X1 [K00781; EC 2.4.3.6]
* CHST1 (119002969): carbohydrate sulfotransferase 1 [K01022; EC 2.8.2.21]
* ST3GAL2 (118999233): CMP-N-acetylneuraminate-beta-galactosamide- alpha-2,3-sialyltransferase 2 [K03368; EC 2.4.3.2, 2.4.3.4]
* CHST2 (118983101): carbohydrate sulfotransferase 2 [K04745; EC 2.8.2.-]
* CHST4 (118999243): carbohydrate sulfotransferase 4 [K04746; EC 2.8.2.-]
* B4GALT1 (118979827): beta-1,4-galactosyltransferase 1 [K07966; EC 2.4.1.22, 2.4.1.90, 2.4.1.38, 2.4.1.-]
* B4GALT2 (119003348): beta-1,4-galactosyltransferase 2 isoform X1 [K07967; EC 2.4.1.22, 2.4.1.90, 2.4.1.38, 2.4.1.-]
* B4GALT3 (118979093): beta-1,4-galactosyltransferase 3 [K07968; EC 2.4.1.90, 2.4.1.38, 2.4.1.-]
* B4GALT4 (118986581): beta-1,4-galactosyltransferase 4 [K07969; EC 2.4.1.90, 2.4.1.275, 2.4.1.-]
* B3GNT7 (118999157): UDP-GlcNAc:betaGal beta-1,3-N-acetylglucosaminyltransferase 7 [K09664; EC 2.4.1.-]
* CHST6 (118999210): carbohydrate sulfotransferase 6 [K09671; EC 2.8.2.-]
